DTDP-L-rhamnose biosynthesis in Halpernia frigidisoli

Class: Carbohydrate biosynthesis. Proteins placed by automatic annotation (unreviewed entries).

Member: dTDP-4-dehydrorhamnose 3,5-epimerase (EC 5.1.3.13). Genes: SAMN05443292_1281 (A0A1I3FC44)
  dTDP-4-dehydro-6-deoxy-alpha-D-glucose = dTDP-4-dehydro-beta-L-rhamnose [RHEA:16969]
Member: dTDP-4-dehydrorhamnose reductase (EC 1.1.1.133). Genes: SAMN05443292_1289 (A0A1I3FCJ5), SAMN05443292_2604 (A0A1I3I7K4)
  dTDP-beta-L-rhamnose + NADP(+) = dTDP-4-dehydro-beta-L-rhamnose + NADPH + H(+) [RHEA:21796]
